A KEGG organism pathway
Organism: Kolteria novifilia (Prokaryotes > Bacteria > Planctomycetota > Kolteria)
The steps and any description are KEGG's general ones. This genome's genes are matched to them by orthology.
Only part of this genome's gene assignments is listed here.

## Reaction sequence 1 (genes listed for only part of it)
1) GTP => Formamidopyrimidine nucleoside triphosphate. GTP + H2O <=> Formamidopyrimidine nucleoside triphosphate (R00428, EC 3.5.4.16). Catalysed by GTP cyclohydrolase IA: folE (Pan216_13780).
2) Formamidopyrimidine nucleoside triphosphate => 2,5-Diaminopyrimidine nucleoside triphosphate. Formamidopyrimidine nucleoside triphosphate + H2O <=> 2,5-Diaminopyrimidine nucleoside triphosphate + Formate (R05046, EC 3.5.4.16). Catalysed by GTP cyclohydrolase IA: folE.
3) 2,5-Diaminopyrimidine nucleoside triphosphate <=> 2,5-Diamino-6-(5'-triphosphoryl-3',4'-trihydroxy-2'-oxopentyl)-amino-4-oxopyrimidine (R05048, EC 3.5.4.16). Catalysed by GTP cyclohydrolase IA: folE.
4) 2,5-Diamino-6-(5'-triphosphoryl-3',4'-trihydroxy-2'-oxopentyl)-amino-4-oxopyrimidine => 7,8-Dihydroneopterin 3'-triphosphate. 7,8-Dihydroneopterin 3'-triphosphate + H2O <=> 2,5-Diamino-6-(5'-triphosphoryl-3',4'-trihydroxy-2'-oxopentyl)-amino-4-oxopyrimidine (R04639, EC 3.5.4.16). Catalysed by GTP cyclohydrolase IA: folE.
5) 7,8-Dihydroneopterin 3'-triphosphate => 6-Carboxy-5,6,7,8-tetrahydropterin. Reaction R09959.
6) 6-Carboxy-5,6,7,8-tetrahydropterin => 7-Carboxy-7-carbaguanine. 6-Carboxy-5,6,7,8-tetrahydropterin <=> 7-Carboxy-7-carbaguanine + Ammonia (R10002, EC 4.3.99.3). Catalysed by 7-carboxy-7-deazaguanine synthase: queE (Pan216_44320).
7) 7-Carboxy-7-carbaguanine => 7-Cyano-7-carbaguanine. 2 ATP + Ammonia + 7-Carboxy-7-carbaguanine <=> 2 AMP + 2 Diphosphate + 7-Cyano-7-carbaguanine (R09978, EC 6.3.4.20). Catalysed by 7-cyano-7-deazaguanine synthase: queC_1 (Pan216_20440), queC_2 (Pan216_34630).
8) 7-Cyano-7-carbaguanine => 7-Aminomethyl-7-carbaguanine. 7-Aminomethyl-7-carbaguanine + 2 NADP+ <=> 7-Cyano-7-carbaguanine + 2 NADPH + 2 H+ (R07605, EC 1.7.1.13). Catalysed by 7-cyano-7-deazaguanine reductase: queF (Pan216_47440).

## Reaction sequence 2 (genes listed for only part of it)
1) GTP => (8S)-3',8-Cyclo-7,8-dihydroguanosine 5'-triphosphate. GTP + S-Adenosyl-L-methionine + Reduced acceptor <=> (8S)-3',8-Cyclo-7,8-dihydroguanosine 5'-triphosphate + 5'-Deoxyadenosine + L-Methionine + Acceptor (R09394, EC 4.1.99.22). Catalysed by GTP 3',8-cyclase: moaA (Pan216_49890).
2) (8S)-3',8-Cyclo-7,8-dihydroguanosine 5'-triphosphate => Precursor Z. (8S)-3',8-Cyclo-7,8-dihydroguanosine 5'-triphosphate + H2O <=> Precursor Z + Diphosphate (R11372, EC 4.6.1.17). Catalysed by cyclic pyranopterin monophosphate synthase: moaC (Pan216_49820).
3) Precursor Z => Molybdopterin. Precursor Z + 2 Thiocarboxy-[sulfur-carrier protein] <=> Molybdopterin + 2 Sulfur-carrier protein (R09395, EC 2.8.1.12). Catalysed by molybdopterin synthase catalytic subunit: moaE (Pan216_49880).
4) Molybdopterin => Adenylated molybdopterin. ATP + Molybdopterin <=> Diphosphate + Adenylated molybdopterin (R09726, EC 2.7.7.75). Catalysed by molybdopterin adenylyltransferase: mog (Pan216_41440).
5) Adenylated molybdopterin => Molybdoenzyme molybdenum cofactor. Reaction R09735.

## Further reactions
* 7,8-Dihydroneopterin 3'-triphosphate => 7,8-Dihydroneopterin. 7,8-Dihydroneopterin 3'-triphosphate + 3 H2O <=> 7,8-Dihydroneopterin + 3 Orthophosphate (R04620, EC 3.1.3.1). Catalysed by alkaline phosphatase D: phoD_1 (Pan216_01600), phoD_2 (Pan216_02260), phoD_3 (Pan216_56910).
* 6-(Hydroxymethyl)-7,8-dihydropterin => 6-Hydroxymethyl-7,8-dihydropterin diphosphate. ATP + 6-(Hydroxymethyl)-7,8-dihydropterin <=> AMP + 6-Hydroxymethyl-7,8-dihydropterin diphosphate (R03503, EC 2.7.6.3). Catalysed by 2-amino-4-hydroxy-6-hydroxymethyldihydropteridine diphosphokinase: folK (Pan216_32190).
* 6-(Hydroxymethyl)-7,8-dihydropterin => Dihydropteroate. 6-(Hydroxymethyl)-7,8-dihydropterin + 4-Aminobenzoate <=> Dihydropteroate + H2O (R03066, EC 2.5.1.15). Catalysed by dihydropteroate synthase: folP (Pan216_53870).
* 6-Hydroxymethyl-7,8-dihydropterin diphosphate => Dihydropteroate. 6-Hydroxymethyl-7,8-dihydropterin diphosphate + 4-Aminobenzoate <=> Diphosphate + Dihydropteroate (R03067, EC 2.5.1.15). Catalysed by dihydropteroate synthase: folP.
* GTP => 2,5-Diamino-6-(5-phospho-D-ribosylamino)pyrimidin-4(3H)-one. GTP + 4 H2O <=> Formate + 2,5-Diamino-6-(5-phospho-D-ribosylamino)pyrimidin-4(3H)-one + 2 Orthophosphate (R00425, EC 3.5.4.25). Catalysed by 3,4-dihydroxy 2-butanone 4-phosphate synthase / GTP cyclohydrolase II: ribBA (Pan216_22280).
* Chorismate => 4-Amino-4-deoxychorismate. Chorismate + L-Glutamine <=> 4-Amino-4-deoxychorismate + L-Glutamate (R01716, EC 2.6.1.85). Catalysed by para-aminobenzoate synthetase component I: pabB (Pan216_56150).
* 5,6,7,8-Tetrahydromethanopterin => Tetrahydrosarcinapterin. ATP + 5,6,7,8-Tetrahydromethanopterin + L-Glutamate <=> ADP + Orthophosphate + Tetrahydrosarcinapterin (R09594, EC 6.3.2.33). Catalysed by tetrahydromethanopterin:alpha-L-glutamate ligase: lysX (Pan216_17500).
* Chorismate => 4-Amino-4-deoxychorismate. Chorismate + 2 L-Glutamine + H2O <=> 4-Amino-4-deoxychorismate + 2 L-Glutamate + Ammonia (R12939, EC 2.6.1.123). Catalysed by 4-amino-4-deoxychorismate synthase (2-amino-4-deoxychorismate-forming) component II: pabA (Pan216_37820).

This pathway is Folate biosynthesis - Kolteria novifilia.
KEGG pathway knv00790
Class: Metabolism > Metabolism of cofactors and vitamins

## Modules complete in this genome
* PreQ1 biosynthesis, GTP => 7-Aminomethyl-7-deazaguanine (M00988)
